DNA replication in Winogradskyella endarachnes

Class: Genetic information processing. Proteins placed by automatic annotation (unreviewed entries).

Other members. Genes: GN138_12850 (A0A6L6UET1)
